Lipoprotein biosynthesis (N-acyl transfer) in Epilithonimonas xixisoli

Class: Protein modification. Proteins placed by automatic annotation (unreviewed entries).

Member: apolipoprotein N-acyltransferase (EC 2.3.1.269). Genes: lnt (B0I22_0163, A0A4R8I7T3)
  N-terminal S-1,2-diacyl-sn-glyceryl-L-cysteinyl-[lipoprotein] + a glycerophospholipid = N-acyl-S-1,2-diacyl-sn-glyceryl-L-cysteinyl-[lipoprotein] + a 2-acyl-sn-glycero-3-phospholipid + H(+) [RHEA:48228]
